Glycosylphosphatidylinositol-anchor biosynthesis in Symbiodinium microadriaticum

Class: Glycolipid biosynthesis. Proteins placed by automatic annotation (unreviewed entries).

Other members. Genes: pigl (AK812_SmicGene38990, A0A1Q9CCB4), Piga (AK812_SmicGene34120, A0A1Q9CPU0), TMEM65 (AK812_SmicGene27384, A0A1Q9D716), ATP7B (AK812_SmicGene25699, A0A1Q9DBC9), EVI5 (AK812_SmicGene19425, A0A1Q9DSJ3), PIGC (AK812_SmicGene19428, A0A1Q9DSN7), GPI8 (AK812_SmicGene6358, A0A1Q9ERG1), PIGM (AK812_SmicGene511, A0A1Q9F6H0), Pigh (AK812_SmicGene234, A0A1Q9F756)
